# Protein biosynthesis > organelle machinery > plastidial ribosome > large ribosomal subunit proteome > component psRPL23

Organism: Triticum dicoccoides
Source: MapMan bin assignment (PLAZA 5.0)

Genes assigned to this bin (18):
- TRIDC4BG024770
- TRIDC4BG026100
- TRIDC7BG017740
- TRIDC4AG059920
- TRIDC5BG045300
- TRIDC6BG006490
- TRIDC4AG060170
- TRIDC3BG073920
- TRIDC5BG041290
- TRIDC2AG035250
- TRIDC3BG073900
- TRIDC3AG032240
- TRIDC4BG026930
- TRIDC2AG027620
- TRIDC5AG060960
- TRIDC2BG048420
- TRIDC3AG049830
- TRIDC7AG030420

Identifier: 17.7.2.1.21
Parent bin: Protein biosynthesis > organelle machinery > plastidial ribosome > large ribosomal subunit proteome
